Regulon: Lj1g3v3975310 targets
Species: Lotus japonicus
Database: PlantRegMap
Method: promoter motif matches that lie in conserved elements or pass the FunTFBS conservation filter

Targets with a functional binding site (FunTFBS) (357):
Lj5g3v1353020, Lj3g3v0755120, Lj2g3v1968200, Lj4g3v2313520, Lj2g3v0509080, Lj3g3v3337630, Lj6g3v1463950, Lj5g3v1511530, Lj0g3v0325969, Lj3g3v3337580, Lj1g3v2139650, Lj4g3v2754280, Lj0g3v0335779, Lj6g3v2222130, Lj6g3v0961570, Lj0g3v0037179, Lj3g3v3476800, Lj0g3v0125829, Lj3g3v2661930, Lj5g3v0659870, Lj0g3v0092809, Lj0g3v0293639, Lj2g3v2426070, Lj6g3v2274780, Lj3g3v2210380,
Lj3g3v2985060, Lj5g3v0108660, Lj0g3v0035799, Lj3g3v0428600, Lj0g3v0267189, Lj5g3v1453360, Lj1g3v3975650, Lj5g3v1913980, Lj4g3v0630860, Lj5g3v1048220, Lj2g3v2400280, Lj4g3v2406440, Lj0g3v0230059, Lj0g3v0302409, Lj5g3v1003980, Lj5g3v0308370, Lj1g3v3329320, Lj1g3v2392260, Lj0g3v0077199, Lj3g3v0592200, Lj5g3v1207920, Lj2g3v1280030, Lj5g3v2112080, Lj0g3v0236009, Lj3g3v0797560,
Lj4g3v1329690, Lj0g3v0069049, Lj0g3v0342059, Lj0g3v0303629, Lj6g3v1966430, Lj5g3v0855870, Lj1g3v1698920, Lj0g3v0202019, Lj0g3v0229159, Lj3g3v3006200, Lj3g3v3752290, Lj1g3v3690310, Lj0g3v0075719, Lj3g3v0697060, Lj0g3v0258009, Lj5g3v0746920, Lj6g3v0927680, Lj0g3v0173769, Lj0g3v0221129, Lj3g3v0950070, Lj0g3v0216729, Lj0g3v0140019, Lj4g3v2406430, Lj5g3v2298030, Lj6g3v1653290,
Lj3g3v3752300, Lj4g3v0586770, Lj0g3v0083719, Lj1g3v3390130, Lj0g3v0271889, Lj0g3v0201419, Lj0g3v0019929, Lj2g3v1378780, Lj2g3v1172630, Lj4g3v1314960, Lj0g3v0317419, Lj0g3v0221169, Lj3g3v0139450, Lj0g3v0042149, Lj5g3v1014940, Lj0g3v0313119, Lj0g3v0278109, Lj0g3v0138419, Lj1g3v4156070, Lj0g3v0244249, Lj1g3v0112640, Lj0g3v0198109, Lj5g3v0856890, Lj1g3v1648940, Lj3g3v2928410,
Lj0g3v0316189, Lj5g3v0035490, Lj3g3v2661230, Lj0g3v0185099, Lj3g3v0755200, Lj1g3v2535010, Lj0g3v0125839, Lj1g3v1698910, Lj1g3v0465600, Lj0g3v0081809, Lj0g3v0078249, Lj5g3v2166030, Lj6g3v1065890, Lj1g3v1222700, Lj0g3v0156999, Lj0g3v0347659, Lj1g3v4916320, Lj0g3v0350699, Lj1g3v2822810, Lj3g3v0128220, Lj0g3v0362449, Lj2g3v0604130, Lj0g3v0194449, Lj0g3v0321809, Lj0g3v0167389,
Lj2g3v3319060, Lj1g3v4420040, Lj0g3v0333579, Lj0g3v0268679, Lj4g3v3099310, Lj1g3v4626570, Lj0g3v0120199, Lj1g3v3464960, Lj0g3v0118889, Lj4g3v0880280, Lj0g3v0187649, Lj0g3v0172549, Lj3g3v2210320, Lj4g3v0462640, Lj0g3v0341429, Lj0g3v0323349, Lj5g3v1262970, Lj2g3v2339470, Lj2g3v3209620, Lj4g3v2203580, Lj5g3v0465990, Lj2g3v2748870, Lj5g3v0035380, Lj1g3v1092570, Lj0g3v0002939,
Lj1g3v3172190, Lj4g3v2666360, Lj0g3v0113699, Lj5g3v1415300, Lj0g3v0253809, Lj3g3v0382760, Lj5g3v2182420, Lj0g3v0170119, Lj1g3v2392250, Lj1g3v2582350, Lj3g3v3337550, Lj0g3v0286489, Lj2g3v1102950, Lj0g3v0113689, Lj1g3v4753140, Lj0g3v0244259, Lj3g3v2414270, Lj2g3v2365880, Lj3g3v2769310, Lj3g3v0338900, Lj0g3v0152329, Lj6g3v1707240, Lj2g3v0621620, Lj0g3v0357889, Lj3g3v0105890,
Lj1g3v1386610, Lj4g3v2678610, Lj3g3v3337610, Lj3g3v2737480, Lj0g3v0357999, Lj0g3v0350609, Lj6g3v2192150, Lj0g3v0217649, Lj1g3v4435480, Lj0g3v0019819, Lj0g3v0091589, Lj0g3v0100919, Lj5g3v1769400, Lj1g3v0415330, Lj0g3v0101069, Lj1g3v4446650, Lj0g3v0268659, Lj5g3v0433700, Lj3g3v0662800, Lj0g3v0351809, Lj2g3v1022760, Lj3g3v2210370, Lj4g3v0336860, Lj4g3v2489550, Lj0g3v0064539,
Lj0g3v0335809, Lj4g3v1334910, Lj0g3v0357939, Lj0g3v0018989, Lj2g3v1415100, Lj1g3v1798860, Lj1g3v0415650, Lj0g3v0353729, Lj3g3v0336720, Lj0g3v0120569, Lj0g3v0355839, Lj0g3v0324599, Lj3g3v3337560, Lj1g3v3892370, Lj4g3v2801610, Lj4g3v3114720, Lj5g3v1208270, Lj1g3v2035240, Lj1g3v2535000, Lj0g3v0312079, Lj2g3v0694710, Lj0g3v0229169, Lj2g3v1509510, Lj6g3v1904540, Lj0g3v0144449,
Lj1g3v0569170, Lj6g3v1018510, Lj0g3v0048939, Lj2g3v0694720, Lj1g3v3254660, Lj4g3v1415280, Lj5g3v1698930, Lj5g3v2044980, Lj1g3v0465560, Lj4g3v1560470, Lj0g3v0059339, Lj0g3v0357949, Lj0g3v0228099, Lj1g3v2096030, Lj0g3v0316139, Lj0g3v0301909, Lj5g3v1170980, Lj0g3v0332279, Lj1g3v1788250, Lj6g3v1786710, Lj6g3v1996010, Lj0g3v0133189, Lj0g3v0138429, Lj1g3v3975060, Lj0g3v0019009,
Lj1g3v3404510, Lj3g3v2926260, Lj0g3v0157259, Lj1g3v2556380, Lj4g3v1215080, Lj1g3v1853310, Lj0g3v0194719, Lj4g3v0630870, Lj0g3v0180499, Lj0g3v0210589, Lj0g3v0186189, Lj4g3v0409480, Lj3g3v3337540, Lj5g3v1207940, Lj0g3v0198479, Lj3g3v3337640, Lj2g3v3339330, Lj3g3v2315250, Lj5g3v0615480, Lj0g3v0263649, Lj1g3v3172180, Lj3g3v0741510, Lj5g3v0404930, Lj5g3v1048210, Lj0g3v0075219,
Lj0g3v0352859, Lj0g3v0357919, Lj1g3v4998370, Lj0g3v0203459, Lj3g3v0527240, Lj0g3v0144569, Lj4g3v1881970, Lj5g3v1631040, Lj0g3v0071089, Lj1g3v2139660, Lj3g3v2661910, Lj0g3v0014469, Lj0g3v0135299, Lj3g3v3337690, Lj4g3v2141360, Lj1g3v3023530, Lj0g3v0179469, Lj2g3v1296280, Lj0g3v0095589, Lj5g3v2099480, Lj0g3v0258019, Lj1g3v2822820, Lj3g3v0424210, Lj5g3v1533310, Lj5g3v0539970,
Lj0g3v0340419, Lj0g3v0231459, Lj4g3v2406420, Lj0g3v0347839, Lj3g3v3376350, Lj2g3v0677970, Lj2g3v0740630, Lj0g3v0156859, Lj0g3v0085069, Lj0g3v0347829, Lj1g3v1357890, Lj1g3v3975640, Lj2g3v0436630, Lj6g3v0014530, Lj2g3v1022120, Lj2g3v1509500, Lj2g3v1536120, Lj1g3v0765560, Lj0g3v0200749, Lj0g3v0142999, Lj5g3v1003970, Lj0g3v0355479, Lj4g3v0166340, Lj3g3v1238850, Lj4g3v2265110,
Lj2g3v1225630, Lj4g3v2265120, Lj6g3v2006240, Lj0g3v0120139, Lj0g3v0106219, Lj0g3v0092349, Lj0g3v0096819, Lj2g3v2103070, Lj0g3v0133039, Lj3g3v0381750, Lj4g3v1314990, Lj6g3v1139650, Lj4g3v1314950, Lj0g3v0041199, Lj0g3v0069949, Lj6g3v0815740, Lj1g3v1290440, Lj0g3v0085079, Lj5g3v0626650, Lj3g3v0755210, Lj3g3v2926330, Lj5g3v0998690, Lj1g3v0465590, Lj5g3v2088330, Lj1g3v4202410,
Lj2g3v0044950, Lj2g3v2411370, Lj6g3v1513610, Lj0g3v0148119, Lj4g3v1399880, Lj4g3v0524590, Lj0g3v0226339

Targets with a motif in a conserved element (1013):
Lj0g3v0322089, Lj0g3v0300169, Lj4g3v2139380, Lj3g3v2058580, Lj0g3v0318879, Lj0g3v0316519, Lj0g3v0298999, Lj0g3v0332019, Lj0g3v0301199, Lj0g3v0338949, Lj4g3v2691910, Lj0g3v0205449, Lj0g3v0337289, Lj1g3v0128870, Lj0g3v0160639, Lj0g3v0294629, Lj0g3v0357209, Lj5g3v0855780, Lj0g3v0309719, Lj6g3v1653350, Lj0g3v0162979, Lj0g3v0060729, Lj0g3v0358109, Lj2g3v1034390, Lj5g3v1275070,
Lj0g3v0360399, Ljmitog3v0000300, Lj2g3v0473860, Lj4g3v0336820, Lj1g3v1651330, Lj6g3v1318490, Lj0g3v0342039, Lj3g3v2576830, Lj0g3v0034479, Lj0g3v0316179, Lj5g3v0855790, Lj5g3v1962290, Lj0g3v0322509, Lj0g3v0129589, Lj4g3v2742920, Lj1g3v4093410, Lj2g3v2647220, Lj0g3v0338409, Lj2g3v1903410, Lj0g3v0216439, Lj6g3v0753090.2, Lj0g3v0348429, Lj1g3v4551310, Lj0g3v0322359, Lj0g3v0046789,
Lj3g3v3237870, Lj2g3v0690310, Lj0g3v0291019, Lj0g3v0356989, Lj0g3v0309269, Lj0g3v0170179, Lj3g3v2309960, Lj4g3v2730340, Lj0g3v0354879, Lj1g3v0129600, Lj0g3v0326959, Lj2g3v0435600, Lj4g3v0214950, Lj0g3v0330179, Lj4g3v0215410, Lj0g3v0028619, Lj0g3v0297519, Lj0g3v0351539, Lj1g3v0016640, Lj4g3v2973670, Lj6g3v0758880, Lj0g3v0318559, Lj0g3v0340459, Lj1g3v4957830, Lj0g3v0332709,
Lj0g3v0324229, Lj0g3v0310559, Lj0g3v0028639, Lj2g3v3302440, Lj0g3v0139769, Lj4g3v0484210, Lj0g3v0313419, Lj0g3v0307839, Lj1g3v2299660, Lj0g3v0353909, Lj1g3v4578560, Lj0g3v0294519, Lj4g3v3114470, Lj5g3v0614610, Lj5g3v0724630, Lj4g3v1273690, Lj0g3v0151119, Lj0g3v0301509, Lj0g3v0027999, Lj0g3v0326489, Lj4g3v0338470, Lj0g3v0322249, Lj0g3v0324679, Lj0g3v0348539, Lj0g3v0346409,
Lj6g3v0919900, Lj0g3v0349729, Lj4g3v1583830, Lj6g3v1302890, Lj4g3v0215490, Lj0g3v0306549, Lj0g3v0293179, Lj0g3v0329409, Lj1g3v4155980, Lj1g3v4764230, Lj0g3v0024799, Lj1g3v1362050, Lj0g3v0319479, Lj0g3v0335639, Lj4g3v1200890, Lj0g3v0025499, Lj3g3v3085510, Lj4g3v0879150, Lj3g3v2340930, Lj0g3v0325189, Lj0g3v0280989, Lj0g3v0304499, Lj0g3v0350649, Lj0g3v0358159, Lj1g3v4554560,
Lj0g3v0214689, Lj0g3v0323669, Lj5g3v1174570, Lj3g3v0423930, Lj0g3v0306399, Lj0g3v0329279, Ljchlorog3v0013110, Lj0g3v0352719, Lj0g3v0109049, Lj0g3v0019709, Lj0g3v0311249, Lj0g3v0301189, Lj0g3v0169149, Lj0g3v0096119, Lj0g3v0164159, Lj1g3v4328790, Lj0g3v0304019, Lj0g3v0331859, Lj3g3v0679240, Lj3g3v1855530, Lj3g3v0017520, Lj0g3v0057809, Lj1g3v4753050, Lj4g3v2020470, Lj5g3v1129590,
Lj0g3v0307269, Lj0g3v0314669, Lj6g3v2157570, Lj0g3v0329899, Lj1g3v2052990, Lj1g3v4742460, Lj0g3v0291279, Lj0g3v0328209, Lj0g3v0289349, Lj0g3v0108819, Lj5g3v0105980, Lj0g3v0309329, Lj0g3v0217509, Lj0g3v0306019, Ljchlorog3v0013080, Lj4g3v3099500, Lj0g3v0130079, Lj0g3v0326639, Lj0g3v0317069, Lj0g3v0308819, Lj0g3v0291029, Lj2g3v2088420, Lj0g3v0347889, Lj0g3v0131869, Lj0g3v0326769,
Lj0g3v0307389, Lj2g3v1058110, Lj0g3v0312169, Lj0g3v0292849, Lj0g3v0066669, Lj0g3v0055579, Lj0g3v0025069, Lj2g3v2016240, Lj0g3v0315489, Lj0g3v0340329, Lj0g3v0345399, Lj0g3v0345209, Lj3g3v0681820, Lj1g3v3557110, Lj1g3v3386950, Lj6g3v1302990, Lj4g3v0213650, Lj0g3v0356079, Lj4g3v0473790, Lj4g3v3114410, Lj1g3v4955230, Lj3g3v2054380, Lj4g3v2121650, Lj0g3v0109849, Lj4g3v2139390,
Lj1g3v2298630, Lj0g3v0324309, Lj6g3v0753130, Lj3g3v2340960, Lj0g3v0314129, Lj0g3v0337199, Lj1g3v4668250, Lj4g3v0588830, Lj0g3v0176109, Lj1g3v1388160, Lj0g3v0306149, Lj3g3v3336120, Lj0g3v0214579, Lj1g3v3556960, Lj0g3v0312089, Lj5g3v0855750, Lj0g3v0189389, Lj0g3v0349269, Lj0g3v0303799, Lj0g3v0336729, Lj3g3v0273620, Lj1g3v4753080, Lj4g3v0210560, Lj0g3v0348879, Lj0g3v0318599,
Lj0g3v0123969, Lj0g3v0101039, Lj1g3v2975980, Lj1g3v4047260, Lj5g3v1927350, Lj3g3v1297190, Lj2g3v0933930, Lj1g3v1932490, Lj3g3v0966060, Lj0g3v0293269, Lj6g3v0484030, Lj3g3v2995680, Lj0g3v0341049.3, Lj5g3v0106000, Lj4g3v0213610, Lj0g3v0341979, Lj0g3v0338979, Lj0g3v0313589, Lj0g3v0357699, Lj2g3v2002010, Lj0g3v0145829, Lj0g3v0103399, Lj0g3v0028569, Lj4g3v0215150, Lj0g3v0347089,
Lj0g3v0302969, Lj0g3v0323579, Lj0g3v0328429, Lj3g3v2809890, Lj0g3v0077239, Lj0g3v0327489, Lj0g3v0340409, Lj6g3v0758870, Lj0g3v0331499, Lj0g3v0004979, Lj0g3v0308069, Lj0g3v0352769, Lj3g3v1101630, Lj4g3v0213600, Lj0g3v0222629, Lj4g3v3111700, Lj2g3v1966140, Lj4g3v0214130, Lj0g3v0322869, Lj5g3v2246110, Ljchlorog3v0013590, Lj0g3v0150309, Lj0g3v0025059, Lj4g3v2539190, Lj4g3v0484170,
Lj4g3v0867540, Lj4g3v0215050, Lj0g3v0345939, Lj0g3v0189289, Lj0g3v0241189, Lj2g3v0533660, Lj1g3v0261810, Lj1g3v3182260, Lj6g3v1088810, Lj4g3v1881840, Lj0g3v0353189, Lj3g3v3087290, Lj0g3v0320159, Lj1g3v0052410, Lj2g3v2971700, Lj4g3v1635330, Lj0g3v0071779, Lj0g3v0321969, Lj0g3v0291479, Lj2g3v0638030, Lj2g3v1877680, Lj5g3v1415210, Lj0g3v0313549, Lj0g3v0325369, Ljchlorog3v0013050,
Lj0g3v0317969, Lj0g3v0095559, Lj0g3v0322079, Lj1g3v4404340, Lj0g3v0075399, Ljchlorog3v0013550, Lj4g3v0473750, Lj0g3v0311279, Lj0g3v0332829, Lj0g3v0316869, Lj0g3v0114999, Lj5g3v1530070, Lj2g3v0690300, Lj1g3v1582570, Lj6g3v1302900, Lj4g3v0215160, Lj1g3v1912870, Lj0g3v0332199, Lj3g3v2309930, Lj0g3v0326559, Lj0g3v0324699, Lj5g3v0106010, Lj0g3v0301769, Lj0g3v0355249, Lj0g3v0331009,
Lj1g3v4024040, Lj1g3v0672340, Lj2g3v0766380, Lj0g3v0307739, Lj3g3v2851180, Lj3g3v2807990, Lj4g3v0210420, Lj0g3v0294419, Lj0g3v0320349, Lj0g3v0283479, Lj0g3v0309509, Lj5g3v0642730, Lj0g3v0310569, Lj0g3v0236829, Lj0g3v0364129, Lj5g3v0642740, Lj0g3v0349339, Lj4g3v2214990, Lj1g3v4753030, Lj0g3v0338959, Lj0g3v0321099, Lj4g3v1332680, Lj6g3v1693590, Lj0g3v0068409, Lj0g3v0330189,
Lj0g3v0347779, Lj1g3v3329000, Lj2g3v1436870, Lj0g3v0314229, Lj0g3v0355719, Lj1g3v0261900, Lj3g3v0257330, Lj0g3v0153709, Lj0g3v0217489, Lj0g3v0028049, Lj0g3v0296959, Lj1g3v0265410, Lj0g3v0051119, Lj0g3v0085979, Lj0g3v0316199, Lj0g3v0267869, Lj0g3v0319049, Lj0g3v0108209, Lj0g3v0025219, Lj0g3v0141069, Lj5g3v0308690, Lj2g3v1758490, Lj0g3v0318069, Lj0g3v0312179, Lj0g3v0307209,
Lj0g3v0347119, Lj0g3v0147889, Lj0g3v0309229, Lj0g3v0338739, Lj4g3v1881830, Lj5g3v0642690, Lj0g3v0299089, Lj0g3v0258689, Lj0g3v0051139, Lj0g3v0309129, Lj6g3v1318500, Lj0g3v0292689, Lj0g3v0313539, Lj0g3v0355639, Lj0g3v0355509, Lj0g3v0309239, Lj0g3v0134029, Lj0g3v0336089, Lj2g3v2532280, Lj2g3v0621490, Lj0g3v0304009, Lj4g3v2605840, Lj0g3v0297649, Lj1g3v0095080, Lj5g3v2027130,
Lj0g3v0289959, Lj2g3v1436860, Lj1g3v4753060, Lj0g3v0346169, Lj4g3v0214120, Lj1g3v3932460, Lj0g3v0214569, Lj0g3v0241249, Lj0g3v0298629, Lj1g3v0112700, Lj1g3v4959940, Lj0g3v0316539, Lj4g3v0073560, Lj0g3v0314659, Lj0g3v0027039, Lj0g3v0315729, Lj3g3v0718720, Lj1g3v0095040, Lj3g3v1666180, Lj4g3v0548720, Lj1g3v3381430, Lj0g3v0364339, Lj1g3v3592770, Lj0g3v0028659, Lj0g3v0323919,
Lj0g3v0141009, Lj0g3v0316169, Lj2g3v2925120, Lj1g3v1787420, Lj0g3v0258049, Lj0g3v0223199.2, Lj0g3v0091189, Lj6g3v1302970, Lj0g3v0301779, Lj2g3v3007540, Lj0g3v0114249, Lj0g3v0325849, Lj0g3v0316799, Lj0g3v0343149, Lj4g3v0336870, Lj0g3v0306079, Lj0g3v0047109, Lj1g3v0318840, Lj3g3v2809400, Lj0g3v0305169, Lj0g3v0315829, Lj6g3v0753150, Lj4g3v0215130, Lj0g3v0259949, Lj3g3v2837410,
Lj4g3v2094910, Lj4g3v1440920, Lj0g3v0315129, Lj4g3v0961060, Lj4g3v2691770, Lj0g3v0348309, Lj5g3v0106020, Lj0g3v0069719, Lj0g3v0293919, Lj0g3v0290309, Lj0g3v0280879, Lj6g3v0434010, Lj0g3v0283469, Lj0g3v0344209, Lj4g3v0686560, Lj0g3v0357799, Lj5g3v1207950, Lj0g3v0099779, Lj0g3v0027049, Lj0g3v0311459, Lj0g3v0328679, Lj1g3v3354490, Lj0g3v0329989, Lj0g3v0077219, Lj0g3v0298719,
Lj0g3v0028599, Lj0g3v0343499, Lj5g3v1903690, Lj4g3v2860640, Lj0g3v0328499, Lj0g3v0314219, Lj6g3v1239590, Lj0g3v0308299, Lj5g3v0942000, Lj0g3v0227039, Lj4g3v3113520, Lj0g3v0073919, Lj0g3v0340429, Lj0g3v0189419, Lj0g3v0348549, Lj0g3v0241229, Lj2g3v2125490, Lj0g3v0191959, Lj4g3v2605860, Lj0g3v0309219, Lj0g3v0292009, Lj0g3v0031299, Lj0g3v0307799, Lj0g3v0132319, Lj0g3v0333649,
Lj0g3v0055919, Lj0g3v0291999, Lj2g3v2001700, Lj0g3v0138719, Lj2g3v3337350, Lj0g3v0031189, Lj0g3v0351089, Lj5g3v0614620, Lj0g3v0339919, Lj6g3v0484020, Lj0g3v0322009, Lj3g3v3527060, Lj0g3v0189379, Lj0g3v0350959, Lj0g3v0329219, Lj5g3v1875190, Lj0g3v0205029, Lj4g3v0210910, Lj3g3v2902980, Lj2g3v0661380, Lj0g3v0324909, Lj6g3v1443340, Lj0g3v0258779, Lj0g3v0318629, Lj0g3v0317999,
Lj1g3v4154950, Lj0g3v0297359, Lj0g3v0309179, Lj5g3v1701500, Lj0g3v0314709, Lj0g3v0225359, Lj0g3v0141059, Lj0g3v0322499, Lj0g3v0315369, Lj0g3v0355559, Lj0g3v0307879, Lj0g3v0329459, Lj3g3v0211950, Lj3g3v2736240, Lj3g3v0681830, Lj0g3v0084769, Lj0g3v0293009, Lj2g3v2510050, Lj0g3v0335019, Lj0g3v0351249, Lj0g3v0222179, Lj0g3v0154969, Lj0g3v0324689, Lj0g3v0302819, Lj6g3v1691050,
Lj2g3v1012830, Lj0g3v0359239, Lj0g3v0337119, Lj2g3v1012820, Lj0g3v0349889, Lj0g3v0351819, Lj1g3v2942070, Lj4g3v0213550, Lj2g3v0533670, Lj4g3v0210990, Lj0g3v0025089, Lj5g3v1602280, Lj0g3v0027029, Lj1g3v3716340, Lj2g3v0534710, Lj0g3v0016479, Lj3g3v3079200, Lj0g3v0354629, Ljchlorog3v0013570, Lj0g3v0347959, Lj4g3v0496750, Lj4g3v3115040, Lj1g3v3932480, Lj0g3v0358749, Lj4g3v1332670,
Lj0g3v0347129, Lj0g3v0347439, Lj0g3v0357369, Lj0g3v0241219, Lj0g3v0315839, Lj2g3v1768680, Lj0g3v0289199, Lj1g3v1134050, Lj0g3v0095019, Lj0g3v0268089.3, Lj0g3v0336549, Lj4g3v3014660, Lj4g3v1273400, Lj2g3v1929900, Lj1g3v1787430, Lj1g3v1582560, Lj0g3v0014519, Lj1g3v0296920, Lj2g3v1645520, Lj1g3v0411500, Lj0g3v0155879, Lj4g3v2977930, Lj4g3v0215550, Lj0g3v0307629, Lj0g3v0357619,
Lj2g3v0690230, Lj0g3v0185689, Lj3g3v3237860, Lj0g3v0337529, Lj4g3v0210550, Lj0g3v0287589, Lj0g3v0294259, Lj1g3v5060620, Lj0g3v0310129, Lj0g3v0073939, Lj0g3v0008219, Lj0g3v0335999, Lj0g3v0284239, Lj1g3v0786170, Lj4g3v0210580, Lj2g3v2016220, Lj0g3v0078509, Lj0g3v0294239, Lj0g3v0352009, Lj0g3v0316659, Lj6g3v1691200, Lj0g3v0004989, Lj0g3v0079239, Lj0g3v0311429, Lj5g3v1864520,
Lj1g3v2195310, Lj0g3v0332819, Lj1g3v4647630, Lj6g3v0933500, Lj3g3v3240010.2, Lj0g3v0290519, Lj1g3v4012770, Lj1g3v3404500, Lj2g3v1022270, Lj4g3v0214750, Lj1g3v1018990, Lj0g3v0335079, Lj2g3v1457600, Lj0g3v0352029, Lj3g3v3639640, Lj0g3v0293939, Lj0g3v0349669, Lj0g3v0328329, Lj0g3v0173989, Lj0g3v0129989, Lj0g3v0141089, Lj1g3v2063260, Lj5g3v1175640, Lj0g3v0082389, Lj0g3v0312139,
Lj0g3v0051149, Lj0g3v0304839, Lj2g3v3314560, Lj0g3v0102029, Lj4g3v0210590, Lj2g3v3224520, Lj0g3v0160649, Lj0g3v0317469, Lj4g3v2095020, Lj6g3v0925630, Lj3g3v2737440, Lj0g3v0361039, Lj3g3v2991350, Lj2g3v0167110, Lj5g3v0642700, Lj6g3v1720570, Lj0g3v0058489, Lj0g3v0062579, Lj0g3v0335869, Lj5g3v1015230, Lj1g3v0095010, Lj1g3v0112630, Lj1g3v5034930, Lj3g3v1238820, Lj6g3v1443360,
Lj5g3v1207810, Lj3g3v2309950, Lj0g3v0307199, Lj6g3v0466600, Lj0g3v0331549, Lj4g3v2000920, Lj0g3v0335579, Lj0g3v0337519, Lj0g3v0311059, Lj0g3v0341009, Lj4g3v0214160, Lj0g3v0301209, Lj2g3v3149220, Lj0g3v0241169, Lj0g3v0309729, Lj1g3v3833830, Lj0g3v0323989, Lj1g3v2975970, Lj1g3v0261800, Lj0g3v0162269, Lj0g3v0101029, Lj0g3v0244169, Lj0g3v0223199.3, Lj0g3v0285129, Lj0g3v0358149,
Lj0g3v0189399, Lj0g3v0143709, Lj0g3v0362849, Lj0g3v0304779, Lj0g3v0306499, Lj0g3v0346299, Lj6g3v0753160, Lj1g3v4957560, Lj0g3v0347809, Lj1g3v4753020, Lj0g3v0042719, Lj1g3v4998460, Lj0g3v0307829, Lj6g3v1968090, Lj0g3v0347519, Lj0g3v0342359, Lj0g3v0292029, Lj0g3v0317759, Lj2g3v0126220, Lj1g3v0261820, Lj0g3v0308149, Lj0g3v0306759, Lj1g3v1018980, Lj0g3v0270409, Lj5g3v0658330,
Lj0g3v0025049, Lj4g3v3018410, Lj1g3v4554570, Lj5g3v0296180, Lj0g3v0309399, Lj0g3v0108879, Lj0g3v0320259, Lj3g3v1295710, Lj0g3v0047999, Lj0g3v0307379, Lj0g3v0300739, Lj0g3v0298609, Lj0g3v0317149, Lj0g3v0285809, Lj5g3v2258500, Lj0g3v0304809, Lj3g3v0766040, Lj6g3v2043020, Lj5g3v0422430, Lj0g3v0013879, Lj0g3v0337749, Lj0g3v0349419, Lj4g3v0816850, Lj4g3v3114360, Lj0g3v0339859,
Lj3g3v0115900, Lj0g3v0361769, Lj0g3v0169329, Lj0g3v0108949, Lj0g3v0055019, Lj0g3v0026939, Lj0g3v0292889, Lj1g3v0116390, Lj0g3v0306429, Lj0g3v0330799, Lj5g3v2290060, Lj0g3v0309279, Lj0g3v0343179, Lj0g3v0361509, Lj0g3v0352759, Lj4g3v1585870, Lj0g3v0300819, Lj0g3v0051089, Lj0g3v0306029, Lj6g3v0658950, Ljchlorog3v0013100, Lj0g3v0332229, Lj0g3v0321539, Lj4g3v0215140, Lj0g3v0328319,
Lj0g3v0362309, Lj5g3v1275060, Lj4g3v0215530, Lj4g3v1248000, Lj4g3v3114060, Lj2g3v2948510, Lj4g3v0215420, Lj0g3v0299009, Lj0g3v0330939, Lj0g3v0329519, Lj0g3v0351589, Lj0g3v0354059, Lj0g3v0340339, Lj0g3v0050619, Lj0g3v0346309, Lj0g3v0338769, Lj0g3v0343189, Lj0g3v0139779, Lj0g3v0340929, Lj4g3v0771030, Lj4g3v1440800, Lj0g3v0332809, Lj6g3v0856580, Lj0g3v0337409, Lj1g3v2299650,
Lj0g3v0340449, Lj0g3v0241269, Lj0g3v0324929, Lj0g3v0331579, Lj3g3v3678800, Lj0g3v0358089, Lj1g3v0775750, Lj3g3v0681810, Lj0g3v0190409, Lj0g3v0335879, Lj0g3v0290889, Lj0g3v0024119, Lj5g3v2045470, Lj0g3v0323949, Lj1g3v3389010, Lj4g3v2096040, Lj4g3v3113530, Lj6g3v0000100, Lj0g3v0362879, Lj2g3v2089770, Lj0g3v0290909, Lj0g3v0294639, Lj4g3v0473780, Lj0g3v0311229, Lj0g3v0025079,
Lj0g3v0361209, Lj0g3v0357509, Lj5g3v0473560, Lj0g3v0019639, Lj0g3v0079999, Lj0g3v0199469, Lj2g3v2087770, Lj0g3v0355369, Lj5g3v1415200, Lj0g3v0335219, Lj2g3v2843060, Lj0g3v0319509, Lj5g3v0855760, Lj3g3v0938040, Lj5g3v1207850, Lj4g3v2093720, Lj0g3v0061189, Lj1g3v4916380, Lj2g3v2089780, Lj0g3v0324919, Lj0g3v0308949, Lj0g3v0086189, Lj0g3v0330309, Lj3g3v2991340, Lj5g3v1415380,
Lj4g3v3110660, Lj0g3v0351259, Lj0g3v0329389, Lj0g3v0077079, Lj0g3v0326699, Lj0g3v0309259, Lj2g3v0741700, Lj0g3v0350009, Lj1g3v1123970, Lj2g3v1437110, Lj5g3v2292630, Lj4g3v0213640, Lj0g3v0301389, Lj2g3v3260110, Lj0g3v0028089, Lj0g3v0130589, Ljchlorog3v0013140, Lj0g3v0119049, Lj1g3v2125960, Lj1g3v3918090, Lj1g3v0095100, Lj0g3v0134039, Lj0g3v0266449, Lj3g3v3056800, Lj0g3v0349279,
Lj3g3v3527240, Lj6g3v2192070, Lj0g3v0326759, Lj0g3v0081319, Lj4g3v2730320, Lj0g3v0325429, Lj0g3v0363299, Lj0g3v0305319, Lj2g3v3314550, Lj3g3v1541280, Lj3g3v0965920, Lj4g3v0213530, Lj6g3v0000090, Lj5g3v1875180, Lj0g3v0351139, Lj2g3v0621600, Lj0g3v0297889, Lj0g3v0309699, Lj1g3v1585820, Lj5g3v1207960, Lj4g3v0210930, Lj0g3v0334859, Lj0g3v0078519, Lj1g3v3870640, Lj0g3v0262469,
Lj0g3v0356429, Lj1g3v0094980, Lj0g3v0330159, Lj0g3v0272789.2, Lj0g3v0311659, Lj0g3v0312759, Lj0g3v0332779, Lj0g3v0227459, Lj4g3v1983350, Lj3g3v1113650, Lj2g3v0345020, Lj0g3v0059409, Lj6g3v2274900, Lj1g3v4958870, Lj1g3v4730380, Lj2g3v2124910, Lj0g3v0245909, Lj0g3v0315209, Lj2g3v2304820, Lj0g3v0215399, Lj0g3v0340089, Lj5g3v1208510, Lj0g3v0025659, Lj4g3v0987830, Lj0g3v0342579,
Ljmitog3v0000140, Lj0g3v0304829, Lj0g3v0297499, Lj1g3v1303730, Lj3g3v2735060, Lj0g3v0231089, Lj1g3v3443790, Lj0g3v0314359, Lj6g3v1302940, Lj2g3v2647230, Lj0g3v0340579, Lj1g3v5021220, Lj0g3v0310409, Lj0g3v0102749, Lj1g3v0268620, Lj0g3v0047669, Lj3g3v3082290, Lj0g3v0318009, Lj4g3v0484200, Ljchlorog3v0013600, Lj3g3v1061480, Lj5g3v1203300, Lj0g3v0360209, Lj0g3v0338099, Lj3g3v2309970,
Lj0g3v0305259, Lj1g3v0438940, Lj0g3v0312129, Lj0g3v0328479, Lj0g3v0109839, Lj0g3v0306749, Lj4g3v0109440, Lj2g3v0661550, Lj0g3v0294939, Lj0g3v0321949, Lj0g3v0174679, Lj0g3v0281969, Lj1g3v4407580, Lj0g3v0253299, Lj2g3v2624090, Lj0g3v0295439, Lj0g3v0356039, Lj1g3v0094970, Lj0g3v0339649, Lj1g3v0095090, Lj0g3v0311759, Lj2g3v2002360, Lj2g3v0344990, Lj0g3v0262629, Lj0g3v0327959,
Lj0g3v0020869, Lj0g3v0309319, Lj4g3v0210870, Lj0g3v0353879, Lj0g3v0305099, Lj1g3v3076180, Lj4g3v0214690, Lj0g3v0337129, Lj0g3v0302959, Lj0g3v0304729, Lj4g3v3114870, Lj0g3v0340349, Lj0g3v0332769, Lj0g3v0236259, Lj0g3v0068449, Lj0g3v0332739, Lj0g3v0304399, Lj0g3v0348619, Lj0g3v0337399, Lj0g3v0331849, Lj0g3v0068419, Lj5g3v0308670, Lj3g3v1113010, Lj0g3v0345409, Lj0g3v0334969,
Lj0g3v0324879, Lj0g3v0309139, Lj0g3v0317989, Lj0g3v0290389, Lj0g3v0331019, Lj6g3v2218500, Lj4g3v0210570, Lj0g3v0262289, Lj0g3v0268089.2, Lj5g3v0087400, Lj2g3v2771280, Lj0g3v0314599, Lj4g3v2286030
